Organism: Humisphaera borealis. Proteins placed by automatic annotation (unreviewed entries).

Sub-pathway: agmatine from L-arginine
Step 1 of 1: arginine decarboxylase (EC 4.1.1.19). Genes: speA (IPV69_10215, A0A7M2X3N4)
  L-arginine + H(+) = agmatine + CO2 [RHEA:17641]

Pathway: agmatine biosynthesis (amine and polyamine biosynthesis) in Humisphaera borealis.
